brassinosteroids inactivation

Organism: Oropetium thomaeum
Source: OthomaeumCyc enzyme list, placed on PMN pathways by enzyme name (computationally predicted pathway/genome database)

Identifier: PWY-6546
Pathway class: Metabolite Inactivation; Metabolic Clusters; Plant Hormone Degradation
Linked pathways: brassinolide -> brassinosteroid biosynthesis II -> brassinosteroid biosynthesis I; castasterone -> brassinosteroid biosynthesis II -> brassinosteroid biosynthesis I
Evidence in the reference record: experimental
References: PMID 14605216, 16214889

Summary (from the reference record of this pathway):
Brassinosteroids (BR) are growth-promoting plant hormones. Brassinolide is the most active BR, whereas 26-hydroxybrassinolide is an inactive hormone [PMID 14605216]. Two CYP450s have been identified in Arabidopsis to inactivate BR, however via different biochemical mechanisms. CYP734A1 (previously called CYP72B1) was shown, biochemically and genetically, to be a C-26 hydroxylase that inactivates BR by converting brassinolide and castasteron to 26-hydroxybrassinolide and 26-hydroxycastasterone, respectively [PMID 14605216]. CYP72C1 is a homolog of CYP734A1. Although metabolite analysis of CYP72C1 over-expression mutant indicated that brassinolide, castasterone, 6-deoxocastasterone, 3-dehydro-6-deoxoteasterone, 6-deoxotyphasterol and typhasterol are all potential substrates of CYP72C1, no corresponding C-26 hydroxylation products was found [PMID 15773851]. The mode of action for CYP72C1 is unclear. In addition to 26-hydroxylation, BR may be inactivated by 23-O-glucosulation. Over-expression of the Arabidopsis UDP-glucosyltransferase UGT73C5 in Arabidopsis plants led to BR-deficient phenotypes. Feeding the UGT73C5-overexpressing plants with castasterone (CS) and brassinolide (BL) caused a two orders of magnitude increase of 23-O-glucosides of CS and BL. The results suggested a role of glucosylation by UGT73C5 in BR homeostasis [PMID 16214889]. A brassinosteroid sulfotransferase activity was also found in Arabidopsis which indicating another possible route of BR-inactivation [PMID 17039368].

Reaction steps:
1. castasterone + 3'-phosphoadenylyl-sulfate => a castasterone-sulfate + adenosine 3',5'-bisphosphate (EC 2.8.2; RXN-10876)
   no enzyme is linked to this step in the database
2. brassinolide + 3'-phosphoadenylyl-sulfate => a brassinolide sulfate + adenosine 3',5'-bisphosphate (EC 2.8.2; RXN-10875)
   no enzyme is linked to this step in the database
3. brassinolide + UDP-α-D-glucose => brassinolide-23-O-glucoside + UDP + H+ (EC 2.4.1; RXNQT-4397)
   no enzyme is linked to this step in the database
4. castasterone + UDP-α-D-glucose => castasterone-23-O-glucoside + UDP + H+ (EC 2.4.1; RXNQT-4398)
   no enzyme is linked to this step in the database
5. brassinolide + dioxygen + a reduced two electron carrier => 26-hydroxybrassinolide + H2O + an oxidized electron carrier (RXN-11541)
   enzyme: brassinolide C-26 hydroxylase, encoded by Oropetium_20150105_10356, Oropetium_20150105_18860, Oropetium_20150105_07269, Oropetium_20150105_19664, Oropetium_20150105_05122, Oropetium_20150105_17519
6. castasterone + dioxygen + a reduced two electron carrier => 26-hydroxycastasterone + H2O + an oxidized electron carrier (EC 1.14.14; RXN-11540)
   enzyme: castasterone C-26 hydroxylase, encoded by Oropetium_20150105_10356, Oropetium_20150105_18860, Oropetium_20150105_07269, Oropetium_20150105_19664, Oropetium_20150105_05122, Oropetium_20150105_17519

Genes (6): Oropetium_20150105_10356, Oropetium_20150105_18860, Oropetium_20150105_07269, Oropetium_20150105_19664, Oropetium_20150105_05122, Oropetium_20150105_17519
